Organism: Methylophaga lonarensis MPL. Proteins placed by automatic annotation (unreviewed entries).

Member: phosphogluconate dehydratase (EC 4.2.1.12). Genes: edd (MPL1_04812, M7PHT3)
  6-phospho-D-gluconate = 2-dehydro-3-deoxy-6-phospho-D-gluconate + H2O [RHEA:17277]

Pathway: Entner-Doudoroff pathway (carbohydrate metabolism) in Methylophaga lonarensis MPL.
